Protein homeostasis > ubiquitin-proteasome system > membrane-associated protein degradation > ER-associated protein degradation (ERAD) > substrate processing > deglycosylating peptide:N-glycanase (PNG1)
Oryza sativa ssp. indica, MapMan bin assignment (PLAZA 5.0)

Identifier: 19.2.4.2.3.4
Parent bin: Protein homeostasis > ubiquitin-proteasome system > membrane-associated protein degradation > ER-associated protein degradation (ERAD) > substrate processing

Genes assigned to this bin (1):
- OsR498G0714357500.01
